# Nutrient uptake > metal homeostasis > iron > iron storage > non-haem ferritin

Organism: Oryza alta
Source: MapMan bin assignment (PLAZA 5.0)

Genes assigned to this bin (4):
GWHGAZTO010094, GWHGAZTO013309, GWHGAZTO062333, GWHGAZTO065310

Identifier: 25.4.2.4.1
Parent bin: Nutrient uptake > metal homeostasis > iron > iron storage
